Solute transport > primary active transport > V-type ATPase complex > peripheral V1 subcomplex > subunit D
Utricularia gibba, MapMan bin assignment (PLAZA 5.0)

Identifier: 24.1.1.2.4
Parent bin: Solute transport > primary active transport > V-type ATPase complex > peripheral V1 subcomplex

Genes assigned to this bin (2):
- unitig_578.g16445
- unitig_8.g4657
